Organism: Coffea canephora
Source: MapMan bin assignment (PLAZA 5.0)

Genes assigned to this bin (2):
- Cc06_g11780
- Cc02_g03070

MapMan bin: RNA processing > RNA 3'-end processing > mRNA polyadenylation > Cleavage Factor I (CF-Im) complex > component CPFS5/CFIm25
Identifier: 16.3.1.4.1
Parent bin: RNA processing > RNA 3'-end processing > mRNA polyadenylation > Cleavage Factor I (CF-Im) complex
